Organism: Rattus norvegicus (translated from human by orthology)
Modification: monoubiquitination

Substrates and sites (the sources may list a subunit or partner of the modifying enzyme):
Gga3: Lys258 [SIGNOR; PMID 16996030]

Enzyme: Vps18